Clusters of the STRING functional association network
Organism: Ophiocordyceps sp. camponotisaundersi
Each line gives the genes, then the name.

CP533_0870 (RRM domain-containing protein); CP533_4670 (Uncharacterized protein); CP533_1341 (Importin N-terminal domain-containing protein); CP533_4552 (Uncharacterized protein); CP533_5561 (RRM domain-containing protein); CP533_6556 (RRM domain-containing protein); CP533_3284 (Uncharacterized protein); CP533_1844 (Uncharacterized protein); CP533_2154 (Uncharacterized protein); CP533_0811 (Uncharacterized protein); CP533_5169 (Uncharacterized protein); CP533_5894 (Uncharacterized protein) -> K Homology domain, type 1, and RNA recognition motif domain
CP533_0870 (RRM domain-containing protein); CP533_4670 (Uncharacterized protein); CP533_5561 (RRM domain-containing protein); CP533_6556 (RRM domain-containing protein); CP533_1844 (Uncharacterized protein); CP533_0811 (Uncharacterized protein); CP533_5894 (Uncharacterized protein) -> Mixed, incl. K Homology domain, type 1, and Positive regulation of mRNA splicing, via spliceosome
CP533_3073 (Endo/exonuclease/phosphatase domain-containing protein); CP533_4685 (Exonuclease domain-containing protein); CP533_6288 (Uncharacterized protein); CP533_4701 (Uncharacterized protein); PAN3 (PAN2-PAN3 deadenylation complex subunit PAN3); CP533_1293 (Uncharacterized protein); PAN2 (PAN2-PAN3 deadenylation complex catalytic subunit PAN2); CP533_4956 (Uncharacterized protein); CP533_0640 (Uncharacterized protein); CP533_4535 (Polyadenylate-binding protein); CP533_0532 (Uncharacterized protein); CP533_3820 (Uncharacterized protein); CP533_0547 (Uncharacterized protein); CP533_0772 (Uncharacterized protein); CP533_1784 (Uncharacterized protein) -> Mixed, incl. CCR4-NOT core complex, and PAN complex
CP533_4685 (Exonuclease domain-containing protein); CP533_6288 (Uncharacterized protein); PAN3 (PAN2-PAN3 deadenylation complex subunit PAN3); PAN2 (PAN2-PAN3 deadenylation complex catalytic subunit PAN2); CP533_4535 (Polyadenylate-binding protein) -> PAN complex, and RNA recognition motif domain, eukaryote
CP533_1500 (Uncharacterized protein); CP533_6964 (TLC domain-containing protein); CP533_3620 (Uncharacterized protein); CP533_6707 (Uncharacterized protein); CP533_4208 (Uncharacterized protein); CP533_0336 (GH16 domain-containing protein); CP533_3085 (C2H2-type domain-containing protein); CP533_4661 (Uncharacterized protein); CP533_6033 (Uncharacterized protein); CP533_5718 (UDENN domain-containing protein); CP533_0334 (Uncharacterized protein); CP533_6492 (Uncharacterized protein); CP533_0302 (Myotubularin phosphatase domain-containing protein); CP533_0330 (Glyco_hydro_64 domain-containing protein); CP533_3439 (Uncharacterized protein); CP533_5829 (Uncharacterized protein); CP533_1272 (Uncharacterized protein); CP533_5937 (Uncharacterized protein) -> Mostly uncharacterized, incl. Acetate transport, and uDENN domain
CP533_3073 (Endo/exonuclease/phosphatase domain-containing protein); CP533_4701 (Uncharacterized protein); CP533_1293 (Uncharacterized protein); CP533_0640 (Uncharacterized protein); CP533_1784 (Uncharacterized protein) -> CCR4-NOT core complex
CP533_0480 (Uncharacterized protein); CP533_0744 (Uncharacterized protein); CP533_4405 (Uncharacterized protein); CP533_1607 (RRM domain-containing protein); CP533_5927 (Uncharacterized protein) -> Galactosyltransferase activity, and Domain of unknown function DUF3645
CP533_6209 (CID domain-containing protein); CP533_3339 (Serine/threonine-protein phosphatase); CP533_6331 (RRM domain-containing protein); CP533_5676 (CID domain-containing protein); CP533_4681 (Cleavage and polyadenylation specificity factor subunit 2); CP533_0873 (Uncharacterized protein); CP533_6815 (Uncharacterized protein); CP533_4665 (Cleavage and polyadenylation specificity factor subunit 5); CP533_3225 (Uncharacterized protein); CP533_5591 (Fip1 domain-containing protein); CP533_4366 (CPSF_A domain-containing protein); CP533_5492 (5'-3' exoribonuclease); CP533_6882 (USP domain-containing protein); CP533_4927 (YTH domain-containing protein); CP533_2849 (Uncharacterized protein); CP533_0648 (WD_REPEATS_REGION domain-containing protein); CP533_5681 (Uncharacterized protein); CP533_0922 (WD_REPEATS_REGION domain-containing protein); CP533_4178 (Uncharacterized protein); CP533_3670 (Suf domain-containing protein); CP533_3892 (C2H2-type domain-containing protein); CP533_4736 (CID domain-containing protein); CP533_6632 (RRM domain-containing protein); CP533_0344 (Poly(A) polymerase); CP533_6029 (Uncharacterized protein); CP533_0590 (Uncharacterized protein); CP533_6587 (DUF3453 domain-containing protein); CP533_2865 (WD_REPEATS_REGION domain-containing protein); CP533_4847 (Uncharacterized protein); CP533_4703 (YTH domain-containing protein); CP533_2884 (Uncharacterized protein); CP533_5120 (RAI1 domain-containing protein); CP533_5421 (Uncharacterized protein); CP533_3173 (Uncharacterized protein); CP533_0326 (WD_REPEATS_REGION domain-containing protein); CLP1 (mRNA cleavage and polyadenylation factor CLP1); CP533_5397 (Uncharacterized protein); CP533_5437 (Uncharacterized protein) -> Mixed, incl. Processing of Intronless Pre-mRNAs, and Zinc finger
CP533_3339 (Serine/threonine-protein phosphatase); CP533_5676 (CID domain-containing protein); CP533_4681 (Cleavage and polyadenylation specificity factor subunit 2); CP533_4665 (Cleavage and polyadenylation specificity factor subunit 5); CP533_3225 (Uncharacterized protein); CP533_5591 (Fip1 domain-containing protein); CP533_4366 (CPSF_A domain-containing protein); CP533_6882 (USP domain-containing protein); CP533_4927 (YTH domain-containing protein); CP533_2849 (Uncharacterized protein); CP533_0648 (WD_REPEATS_REGION domain-containing protein); CP533_5681 (Uncharacterized protein); CP533_0922 (WD_REPEATS_REGION domain-containing protein); CP533_4178 (Uncharacterized protein); CP533_3670 (Suf domain-containing protein); CP533_3892 (C2H2-type domain-containing protein); CP533_6632 (RRM domain-containing protein); CP533_0344 (Poly(A) polymerase); CP533_6029 (Uncharacterized protein); CP533_6587 (DUF3453 domain-containing protein); CP533_2865 (WD_REPEATS_REGION domain-containing protein); CP533_4703 (YTH domain-containing protein); CP533_2884 (Uncharacterized protein); CP533_5421 (Uncharacterized protein); CP533_3173 (Uncharacterized protein); CP533_0326 (WD_REPEATS_REGION domain-containing protein); CLP1 (mRNA cleavage and polyadenylation factor CLP1); CP533_5437 (Uncharacterized protein) -> Processing of Intronless Pre-mRNAs, and mRNA cleavage and polyadenylation specificity factor complex
CP533_3339 (Serine/threonine-protein phosphatase); CP533_5676 (CID domain-containing protein); CP533_4681 (Cleavage and polyadenylation specificity factor subunit 2); CP533_4665 (Cleavage and polyadenylation specificity factor subunit 5); CP533_3225 (Uncharacterized protein); CP533_5591 (Fip1 domain-containing protein); CP533_4366 (CPSF_A domain-containing protein); CP533_4927 (YTH domain-containing protein); CP533_2849 (Uncharacterized protein); CP533_5681 (Uncharacterized protein); CP533_4178 (Uncharacterized protein); CP533_3670 (Suf domain-containing protein); CP533_6632 (RRM domain-containing protein); CP533_0344 (Poly(A) polymerase); CP533_6029 (Uncharacterized protein); CP533_6587 (DUF3453 domain-containing protein); CP533_2865 (WD_REPEATS_REGION domain-containing protein); CP533_4703 (YTH domain-containing protein); CP533_5421 (Uncharacterized protein); CP533_3173 (Uncharacterized protein); CP533_0326 (WD_REPEATS_REGION domain-containing protein); CLP1 (mRNA cleavage and polyadenylation factor CLP1); CP533_5437 (Uncharacterized protein) -> Processing of Intronless Pre-mRNAs, and YTH domain
CP533_3339 (Serine/threonine-protein phosphatase); CP533_4681 (Cleavage and polyadenylation specificity factor subunit 2); CP533_3225 (Uncharacterized protein); CP533_5591 (Fip1 domain-containing protein); CP533_4366 (CPSF_A domain-containing protein); CP533_4927 (YTH domain-containing protein); CP533_2849 (Uncharacterized protein); CP533_5681 (Uncharacterized protein); CP533_4178 (Uncharacterized protein); CP533_0344 (Poly(A) polymerase); CP533_6029 (Uncharacterized protein); CP533_6587 (DUF3453 domain-containing protein); CP533_2865 (WD_REPEATS_REGION domain-containing protein); CP533_5421 (Uncharacterized protein); CP533_3173 (Uncharacterized protein); CP533_0326 (WD_REPEATS_REGION domain-containing protein); CP533_5437 (Uncharacterized protein) -> mRNA cleavage and polyadenylation specificity factor complex, and Processing of Intronless Pre-mRNAs
CP533_3339 (Serine/threonine-protein phosphatase); CP533_4681 (Cleavage and polyadenylation specificity factor subunit 2); CP533_3225 (Uncharacterized protein); CP533_5591 (Fip1 domain-containing protein); CP533_4366 (CPSF_A domain-containing protein); CP533_4178 (Uncharacterized protein); CP533_6587 (DUF3453 domain-containing protein); CP533_2865 (WD_REPEATS_REGION domain-containing protein); CP533_5421 (Uncharacterized protein); CP533_3173 (Uncharacterized protein); CP533_0326 (WD_REPEATS_REGION domain-containing protein); CP533_5437 (Uncharacterized protein) -> mRNA cleavage and polyadenylation specificity factor complex, and Processing of Intronless Pre-mRNAs
CP533_1500 (Uncharacterized protein); CP533_6964 (TLC domain-containing protein); CP533_3620 (Uncharacterized protein); CP533_6707 (Uncharacterized protein); CP533_4208 (Uncharacterized protein); CP533_3085 (C2H2-type domain-containing protein); CP533_6033 (Uncharacterized protein); CP533_6492 (Uncharacterized protein); CP533_0302 (Myotubularin phosphatase domain-containing protein); CP533_5829 (Uncharacterized protein); CP533_1272 (Uncharacterized protein); CP533_5937 (Uncharacterized protein) -> Mixed, incl. Acetate transport, and Dilute domain
CP533_4681 (Cleavage and polyadenylation specificity factor subunit 2); CP533_5591 (Fip1 domain-containing protein); CP533_4366 (CPSF_A domain-containing protein); CP533_6587 (DUF3453 domain-containing protein); CP533_2865 (WD_REPEATS_REGION domain-containing protein); CP533_3173 (Uncharacterized protein); CP533_5437 (Uncharacterized protein) -> Processing of Intronless Pre-mRNAs
CP533_4927 (YTH domain-containing protein); CP533_2849 (Uncharacterized protein); CP533_5681 (Uncharacterized protein); CP533_0344 (Poly(A) polymerase); CP533_6029 (Uncharacterized protein) -> Mixed, incl. YTH domain, and Nucleotidyltransferase domain
CP533_6964 (TLC domain-containing protein); CP533_3620 (Uncharacterized protein); CP533_6707 (Uncharacterized protein); CP533_6492 (Uncharacterized protein); CP533_0302 (Myotubularin phosphatase domain-containing protein); CP533_1272 (Uncharacterized protein) -> Mixed, incl. Dilute domain, and Phosphoesterase
CP533_6209 (CID domain-containing protein); CP533_6331 (RRM domain-containing protein); CP533_0873 (Uncharacterized protein); CP533_6815 (Uncharacterized protein); CP533_5492 (5'-3' exoribonuclease); CP533_4736 (CID domain-containing protein); CP533_0590 (Uncharacterized protein); CP533_4847 (Uncharacterized protein); CP533_5120 (RAI1 domain-containing protein); CP533_5397 (Uncharacterized protein) -> Termination of RNA polymerase II transcription, and Zinc finger, CCHC-type
CP533_6331 (RRM domain-containing protein); CP533_6815 (Uncharacterized protein); CP533_4736 (CID domain-containing protein); CP533_4847 (Uncharacterized protein); CP533_5397 (Uncharacterized protein) -> sno(s)RNA catabolic process, and Termination of RNA polymerase II transcription, exosome-dependent
CP533_0400 (Protein kinase domain-containing protein); CP533_3295 (Protein kinase domain-containing protein); CP533_5984 (Uncharacterized protein); CP533_5640 (Uncharacterized protein); CP533_0777 (Uncharacterized protein); CP533_0385 (Uncharacterized protein); CP533_4388 (MMtag domain-containing protein); CP533_4810 (FA_desaturase domain-containing protein); CP533_4883 (Helo_like_N domain-containing protein); CP533_0990 (Uncharacterized protein); CP533_2087 (GST N-terminal domain-containing protein); CP533_2304 (Protein kinase domain-containing protein); CP533_1192 (RRM domain-containing protein); CP533_4249 (Flavin_Reduct domain-containing protein); CP533_1913 (Importin N-terminal domain-containing protein); CP533_4253 (Protein kinase domain-containing protein); CP533_1750 (Protein kinase domain-containing protein) -> Mixed, incl. Regulation of mRNA processing, and Legionellosis
CP533_0400 (Protein kinase domain-containing protein); CP533_5984 (Uncharacterized protein); CP533_0385 (Uncharacterized protein); CP533_4388 (MMtag domain-containing protein); CP533_2087 (GST N-terminal domain-containing protein); CP533_2304 (Protein kinase domain-containing protein); CP533_1192 (RRM domain-containing protein); CP533_4249 (Flavin_Reduct domain-containing protein); CP533_1913 (Importin N-terminal domain-containing protein); CP533_4253 (Protein kinase domain-containing protein); CP533_1750 (Protein kinase domain-containing protein) -> Regulation of mRNA processing, and Legionellosis
CP533_0400 (Protein kinase domain-containing protein); CP533_1192 (RRM domain-containing protein); CP533_1913 (Importin N-terminal domain-containing protein); CP533_4253 (Protein kinase domain-containing protein); CP533_1750 (Protein kinase domain-containing protein) -> Regulation of protein import into nucleus, and RNA import into nucleus
CLU1 (Clustered mitochondria protein homolog); CP533_6803 (SAM domain-containing protein); CP533_3415 (Uncharacterized protein); CP533_0045 (Uncharacterized protein); CP533_6425 (Uncharacterized protein); CP533_3692 (Vacuolar protein sorting-associated protein); CP533_2030 (CSD_1 domain-containing protein); CP533_2894 (Uncharacterized protein); CP533_6369 (PUM-HD domain-containing protein); CP533_4419 (Uncharacterized protein); CP533_0567 (Ubiquitin carboxyl-terminal hydrolase); CP533_3159 (PUM-HD domain-containing protein) -> Mixed, incl. Pumilio-like repeats, and Regulation of ER to Golgi vesicle-mediated transport
CLU1 (Clustered mitochondria protein homolog); CP533_6425 (Uncharacterized protein); CP533_2894 (Uncharacterized protein); CP533_6369 (PUM-HD domain-containing protein); CP533_0567 (Ubiquitin carboxyl-terminal hydrolase) -> Regulation of ER to Golgi vesicle-mediated transport, and Tetratricopeptide repeat
CP533_3759 (Uncharacterized protein); CP533_2332 (Uncharacterized protein); CP533_3341 (OBG-type G domain-containing protein); CP533_0061 (Uncharacterized protein); CP533_1504 (Peptidyl-prolyl cis-trans isomerase); CP533_3863 (BTB domain-containing protein); CP533_1010 (Uncharacterized protein); CP533_0241 (Uncharacterized protein); CP533_0647 (PAS domain-containing protein); CP533_1977 (Uncharacterized protein); CP533_3879 (Uncharacterized protein); CP533_6617 (RWD domain-containing protein); CP533_2111 (Uncharacterized protein); CP533_0624 (OBG-type G domain-containing protein); CP533_1274 (Uncharacterized protein); CP533_1103 (Uncharacterized protein); CP533_2075 (Uncharacterized protein); CP533_5038 (Uncharacterized protein); CP533_4256 (Uncharacterized protein); CP533_2700 (Uncharacterized protein) -> Mixed, incl. Circadian rhythm - plant, and Regulation of cellular response to amino acid starvation
CP533_3759 (Uncharacterized protein); CP533_0061 (Uncharacterized protein); CP533_1504 (Peptidyl-prolyl cis-trans isomerase); CP533_3863 (BTB domain-containing protein); CP533_1010 (Uncharacterized protein); CP533_0241 (Uncharacterized protein); CP533_0647 (PAS domain-containing protein); CP533_1977 (Uncharacterized protein); CP533_3879 (Uncharacterized protein); CP533_2111 (Uncharacterized protein); CP533_1274 (Uncharacterized protein); CP533_1103 (Uncharacterized protein); CP533_2075 (Uncharacterized protein); CP533_4256 (Uncharacterized protein); CP533_2700 (Uncharacterized protein) -> Mixed, incl. Circadian rhythm - plant, and Tricarboxylate secondary active transmembrane transporter activity
CP533_0061 (Uncharacterized protein); CP533_1504 (Peptidyl-prolyl cis-trans isomerase); CP533_1010 (Uncharacterized protein); CP533_0647 (PAS domain-containing protein); CP533_1977 (Uncharacterized protein); CP533_2111 (Uncharacterized protein); CP533_1274 (Uncharacterized protein); CP533_1103 (Uncharacterized protein); CP533_2075 (Uncharacterized protein); CP533_4256 (Uncharacterized protein) -> Mixed, incl. Circadian rhythm - plant, and Anion:anion antiporter activity
CP533_0061 (Uncharacterized protein); CP533_1010 (Uncharacterized protein); CP533_1977 (Uncharacterized protein); CP533_2111 (Uncharacterized protein); CP533_2075 (Uncharacterized protein) -> Mixed, incl. Cell aggregation, and Galactose oxidase, central domain
CP533_1504 (Peptidyl-prolyl cis-trans isomerase); CP533_0647 (PAS domain-containing protein); CP533_1274 (Uncharacterized protein); CP533_1103 (Uncharacterized protein); CP533_4256 (Uncharacterized protein) -> Mixed, incl. Cyclosporin A binding, and ATP:ADP antiporter activity
CP533_2332 (Uncharacterized protein); CP533_3341 (OBG-type G domain-containing protein); CP533_6617 (RWD domain-containing protein); CP533_0624 (OBG-type G domain-containing protein); CP533_5038 (Uncharacterized protein) -> Regulation of cellular response to amino acid starvation, and ZC3H15/TMA46 family, C-terminal
CP533_4471 (TP_methylase domain-containing protein); CP533_4630 (Uncharacterized protein); CP533_0920 (Elongator complex protein 1); CP533_6270 (Uncharacterized protein); NCS2 (Cytoplasmic tRNA 2-thiolation protein 2); CP533_5760 (Uncharacterized protein); CP533_3180 (DPH-type MB domain-containing protein); CP533_0374 (2-(3-amino-3-carboxypropyl)histidine synthase subunit 2); CP533_1989 (Uncharacterized protein); CP533_6149 (Uncharacterized protein); CP533_0928 (ATP_bind_3 domain-containing protein); CP533_5138 (Ubiquitin-related modifier 1); CP533_5502 (Uncharacterized protein); CP533_5150 (Uncharacterized protein); CP533_2705 (Uncharacterized protein); uba4 (Adenylyltransferase and sulfurtransferase uba4); CP533_5116 (Uncharacterized protein); CP533_5926 (Uncharacterized protein); CP533_1742 (Tr-type G domain-containing protein) -> tRNA wobble base modification, and Synthesis of diphthamide-EEF2
CP533_4630 (Uncharacterized protein); CP533_0920 (Elongator complex protein 1); CP533_6270 (Uncharacterized protein); NCS2 (Cytoplasmic tRNA 2-thiolation protein 2); CP533_6149 (Uncharacterized protein); CP533_0928 (ATP_bind_3 domain-containing protein); CP533_5138 (Ubiquitin-related modifier 1); CP533_5150 (Uncharacterized protein); uba4 (Adenylyltransferase and sulfurtransferase uba4); CP533_5116 (Uncharacterized protein) -> tRNA wobble base modification
CP533_4630 (Uncharacterized protein); CP533_0920 (Elongator complex protein 1); CP533_6270 (Uncharacterized protein); CP533_6149 (Uncharacterized protein); CP533_5116 (Uncharacterized protein) -> Elongator holoenzyme complex
CP533_4471 (TP_methylase domain-containing protein); CP533_5760 (Uncharacterized protein); CP533_0374 (2-(3-amino-3-carboxypropyl)histidine synthase subunit 2); CP533_5502 (Uncharacterized protein); CP533_5926 (Uncharacterized protein); CP533_1742 (Tr-type G domain-containing protein) -> Synthesis of diphthamide-EEF2
CP533_5665 (NMO domain-containing protein); CP533_0759 (EXS domain-containing protein); CP533_0517 (AMMECR1 domain-containing protein); CP533_2778 (Uncharacterized protein); CP533_3228 (UBIQUITIN_CONJUGAT_2 domain-containing protein); CP533_0284 (Uncharacterized protein); CP533_5740 (MFS domain-containing protein); CP533_3569 (Carboxylic ester hydrolase); CP533_3100 (Uncharacterized protein); CP533_1022 (Uncharacterized protein); CP533_2345 (Zn(2)-C6 fungal-type domain-containing protein); CP533_4807 (Uncharacterized protein); CP533_2832 (Zn(2)-C6 fungal-type domain-containing protein); CP533_5748 (DUF1992 domain-containing protein); CP533_4056 (Uncharacterized protein); CP533_5649 (Uncharacterized protein); CP533_0997 (Peptide hydrolase); CP533_5758 (Uncharacterized protein); CP533_5284 (Uncharacterized protein); CP533_4832 (Carboxylic ester hydrolase); CP533_0625 (Cut12 domain-containing protein); CP533_3750 (Uncharacterized protein); CP533_2291 (Uncharacterized protein); CP533_3592 (Uncharacterized protein); CP533_6067 (Carboxylic ester hydrolase); CP533_1963 (Uncharacterized protein); CP533_1882 (Zn(2)-C6 fungal-type domain-containing protein); CP533_2267 (Peptidylprolyl isomerase); CP533_3429 (Uncharacterized protein); CP533_0238 (COesterase domain-containing protein); CP533_5276 (AAA domain-containing protein); CP533_6537 (FAD-binding PCMH-type domain-containing protein); CP533_6129 (Uncharacterized protein); CP533_6176 (Uncharacterized protein); CP533_1758 (Carboxylic ester hydrolase); CP533_6358 (Uncharacterized protein); CP533_4326 (Cytochrome b5 heme-binding domain-containing protein); CP533_0531 (Uncharacterized protein); CP533_2234 (AB hydrolase-1 domain-containing protein); CP533_5457 (Uncharacterized protein); CP533_5468 (Rif1_N domain-containing protein); CP533_5220 (Uncharacterized protein); CP533_5423 (Uncharacterized protein); CP533_1676 (Uncharacterized protein) -> Mixed, incl. Carboxylesterase, type B, and Nitrogen metabolism
CP533_5665 (NMO domain-containing protein); CP533_0517 (AMMECR1 domain-containing protein); CP533_2778 (Uncharacterized protein); CP533_3228 (UBIQUITIN_CONJUGAT_2 domain-containing protein); CP533_0284 (Uncharacterized protein); CP533_3569 (Carboxylic ester hydrolase); CP533_3100 (Uncharacterized protein); CP533_1022 (Uncharacterized protein); CP533_2345 (Zn(2)-C6 fungal-type domain-containing protein); CP533_4807 (Uncharacterized protein); CP533_2832 (Zn(2)-C6 fungal-type domain-containing protein); CP533_4056 (Uncharacterized protein); CP533_5649 (Uncharacterized protein); CP533_0997 (Peptide hydrolase); CP533_5758 (Uncharacterized protein); CP533_4832 (Carboxylic ester hydrolase); CP533_0625 (Cut12 domain-containing protein); CP533_3750 (Uncharacterized protein); CP533_3592 (Uncharacterized protein); CP533_6067 (Carboxylic ester hydrolase); CP533_1963 (Uncharacterized protein); CP533_1882 (Zn(2)-C6 fungal-type domain-containing protein); CP533_2267 (Peptidylprolyl isomerase); CP533_3429 (Uncharacterized protein); CP533_0238 (COesterase domain-containing protein); CP533_6537 (FAD-binding PCMH-type domain-containing protein); CP533_6129 (Uncharacterized protein); CP533_6176 (Uncharacterized protein); CP533_1758 (Carboxylic ester hydrolase); CP533_6358 (Uncharacterized protein); CP533_0531 (Uncharacterized protein); CP533_2234 (AB hydrolase-1 domain-containing protein); CP533_5457 (Uncharacterized protein); CP533_5468 (Rif1_N domain-containing protein); CP533_5220 (Uncharacterized protein); CP533_5423 (Uncharacterized protein); CP533_1676 (Uncharacterized protein) -> Mixed, incl. Carboxylesterase, type B, and Nitrogen metabolism
CP533_5665 (NMO domain-containing protein); CP533_0517 (AMMECR1 domain-containing protein); CP533_2778 (Uncharacterized protein); CP533_3228 (UBIQUITIN_CONJUGAT_2 domain-containing protein); CP533_0284 (Uncharacterized protein); CP533_3100 (Uncharacterized protein); CP533_1022 (Uncharacterized protein); CP533_4807 (Uncharacterized protein); CP533_2832 (Zn(2)-C6 fungal-type domain-containing protein); CP533_4056 (Uncharacterized protein); CP533_5649 (Uncharacterized protein); CP533_5758 (Uncharacterized protein); CP533_0625 (Cut12 domain-containing protein); CP533_3750 (Uncharacterized protein); CP533_1963 (Uncharacterized protein); CP533_3429 (Uncharacterized protein); CP533_6176 (Uncharacterized protein); CP533_6358 (Uncharacterized protein); CP533_0531 (Uncharacterized protein); CP533_2234 (AB hydrolase-1 domain-containing protein); CP533_5457 (Uncharacterized protein); CP533_5468 (Rif1_N domain-containing protein); CP533_5220 (Uncharacterized protein); CP533_1676 (Uncharacterized protein) -> Mixed, incl. Domain of unknown function (DUF3471), and Anchoring of the basal body to the plasma membrane
CP533_0517 (AMMECR1 domain-containing protein); CP533_2778 (Uncharacterized protein); CP533_0284 (Uncharacterized protein); CP533_1022 (Uncharacterized protein); CP533_4807 (Uncharacterized protein); CP533_4056 (Uncharacterized protein); CP533_5649 (Uncharacterized protein); CP533_3750 (Uncharacterized protein); CP533_1963 (Uncharacterized protein); CP533_6358 (Uncharacterized protein); CP533_0531 (Uncharacterized protein); CP533_2234 (AB hydrolase-1 domain-containing protein); CP533_5457 (Uncharacterized protein); CP533_5468 (Rif1_N domain-containing protein); CP533_1676 (Uncharacterized protein) -> Mixed, incl. Anchoring of the basal body to the plasma membrane, and Degradation of aromatic compounds
